Regulon: BnaA07g30820D targets
Species: Brassica napus
Database: PlantRegMap
Method: promoter motif matches that lie in conserved elements or pass the FunTFBS conservation filter

Targets with a functional binding site (FunTFBS) (31):
BnaC02g18870D, BnaC07g33670D, BnaC05g36380D, BnaA04g10590D, BnaA08g22920D, BnaA01g19240D, BnaA05g29280D, BnaC08g48950D, BnaC01g35800D, BnaCnng24240D, BnaC09g48720D, BnaA06g15750D, BnaCnng13730D, BnaA10g24100D, BnaCnng28660D, BnaC08g17570D, BnaA02g22330D, BnaC07g21970D, BnaA01g28500D, BnaC07g21900D, BnaC05g25570D, BnaAnng16150D, BnaC03g25940D, BnaA03g13140D, BnaCnng50460D,
BnaC06g07510D, BnaCnng50470D, BnaA03g30950D, BnaCnng42980D, BnaCnng34500D, BnaA05g29290D
